Organism: Quercus lobata
Source: MapMan bin assignment (PLAZA 5.0)

Genes assigned to this bin (1):
- LOC115992835 (1,4-dihydroxy-2-naphthoyl-CoA synthase, peroxisomal-like)

MapMan bin: Coenzyme metabolism > phylloquinone biosynthesis > 1,4-dihydroxy-2-naphthoyl-CoA synthase (MenB/DHNS)
Identifier: 7.14.5
Parent bin: Coenzyme metabolism > phylloquinone biosynthesis
